Beta-ketoadipate pathway in Phytopseudomonas straminea

Class: Aromatic compound metabolism. Proteins placed by automatic annotation (unreviewed entries).

Sub-pathway: 5-oxo-4,5-dihydro-2-furylacetate from catechol
Step 1 of 3: catechol 1,2-dioxygenase (EC 1.13.11.1). Genes: SAMN05216372_11169 (A0A1I1YQK8)
  catechol + O2 = cis,cis-muconate + 2 H(+) [RHEA:23852]
Step 3 of 3: muconolactone Delta-isomerase (EC 5.3.3.4). Genes: SAMN05216372_11168 (A0A1I1YM01)
  (S)-muconolactone = (4,5-dihydro-5-oxofuran-2-yl)-acetate [RHEA:12348]

Sub-pathway: acetyl-CoA and succinyl-CoA from 3-oxoadipate
Step 1 of 2: 3-oxoadipate CoA-transferase (EC 2.8.3.6). Genes: SAMN05216372_11172 (A0A1I1YMH3), SAMN05216372_11171 (A0A1I1YQP0)
  3-oxoadipate + succinyl-CoA = 3-oxoadipyl-CoA + succinate [RHEA:12048]
